A KEGG organism pathway
Organism: Methanobacterium congolense (Prokaryotes > Archaea > Methanobacteriota > Methanobacterium)
Genes are placed on KEGG's reference pathway by orthology. The organism may not use every step.

Genes:
mutS2 (MCBB_1757): DNA-binding protein MutS2 [K07456]
uvrD1 (MCBB_0841): putative DNA helicase II homolog [K03657; EC 5.6.2.4]
recJ (MCBB_0503): Single-stranded-DNA-specific exonuclease RecJ [K07462; EC 3.1.-.-]
MCBB_2334: putative protein MJ0831 [K07462; EC 3.1.-.-]
mjaIIIM (MCBB_1498): Modification methylase MjaIII [K06223; EC 2.1.1.72]
pcn (MCBB_2200): DNA polymerase sliding clamp [K04802]
rpa (MCBB_2239): Replication factor [K07466]
lig (MCBB_0172): DNA ligase [K10747; EC 6.5.1.1, 6.5.1.6, 6.5.1.7]

Name of this pathway: Mismatch repair - Methanobacterium congolense
KEGG pathway mcub03430
Class: Genetic Information Processing > Replication and repair
